Pathway: Cornified envelope formation - Haliotis rufescens (red abalone)
KEGG pathway hrf04382
Organism: Haliotis rufescens (red abalone) (Eukaryotes > Animals > other Protostomes > Mollusks)
The steps and any description are KEGG's general ones. This genome's genes are matched to them by orthology.
Class: Organismal Systems > Development and regeneration

[Genes]
- 124119176: serine palmitoyltransferase 2-like [K00654; EC 2.3.1.50]
- 124119177: serine palmitoyltransferase 2-like [K00654; EC 2.3.1.50]
- 124119178: serine palmitoyltransferase 2-like isoform X1 [K00654; EC 2.3.1.50]
- 124146260: serine palmitoyltransferase 1-like [K00654; EC 2.3.1.50]
- 124133431: ceramide glucosyltransferase-like [K00720; EC 2.4.1.80]
- 124134112: ceramide glucosyltransferase-like isoform X1 [K00720; EC 2.4.1.80]
- 124135586: ceramide glucosyltransferase-like [K00720; EC 2.4.1.80]
- 124135701: lysosomal acid glucosylceramidase-like isoform X1 [K01201; EC 3.2.1.45]
- 124143748: furin-1-like isoform X1 [K01349; EC 3.4.21.75]
- 124136175: histidine ammonia-lyase-like [K01745; EC 4.3.1.3]
- 124115505: serine/threonine-protein phosphatase 2A 65 kDa regulatory subunit A alpha isoform-like isoform X3 [K03456]
- 124150924: serine/threonine-protein phosphatase 2A 55 kDa regulatory subunit B beta isoform-like isoform X1 [K04354]
- 124134283: serine/threonine-protein phosphatase 2A catalytic subunit beta isoform [K04382; EC 3.1.3.16]
- 124113334: 3-ketodihydrosphingosine reductase-like [K04708; EC 1.1.1.102]
- 124135421: hemocyte protein-glutamine gamma-glutamyltransferase-like isoform X1 [K05619; EC 2.3.2.13]
- 124140836: annulin-like isoform X1 [K05619; EC 2.3.2.13]
- 124140838: annulin-like isoform X1 [K05619; EC 2.3.2.13]
- 124140841: protein-glutamine gamma-glutamyltransferase E-like isoform X1 [K05619; EC 2.3.2.13]
- 124140845: protein-glutamine gamma-glutamyltransferase K-like [K05619; EC 2.3.2.13]
- 124140882: annulin-like [K05619; EC 2.3.2.13]
- 124140889: annulin-like [K05619; EC 2.3.2.13]
- 124144350: annulin-like isoform X1 [K05619; EC 2.3.2.13]
- 124148296: hemocyte protein-glutamine gamma-glutamyltransferase-like isoform X1 [K05619; EC 2.3.2.13]
- 124149110: annulin-like [K05619; EC 2.3.2.13]
- 124127921: uncharacterized protein LOC124127921 [K06087]
- 124120618: collagen alpha-1(IV) chain [K06237]
- 124120619: collagen alpha-2(IV) chain-like [K06237]
- 124125595: collagen alpha-5(IV) chain-like [K06237]
- 124144757: collagen alpha-2(IV) chain-like [K06237]
- 124117192: plasma kallikrein-like [K08664; EC 3.4.21.-]
- 124122146: plasma kallikrein-like isoform X1 [K08664; EC 3.4.21.-]
- 124112581: proprotein convertase subtilisin/kexin type 5-like [K08672; EC 3.4.21.-]
- 124148981: long-chain fatty acid transport protein 4-like [K08745; EC 6.2.1.-]
- 124142313: elongation of very long chain fatty acids protein 4-like [K10247; EC 2.3.1.199]
- 124142316: elongation of very long chain fatty acids protein 1-like [K10247; EC 2.3.1.199]
- 124133198: elongation of very long chain fatty acids protein 7-like [K10249; EC 2.3.1.199]
- 124133200: elongation of very long chain fatty acids protein 4-like isoform X2 [K10249; EC 2.3.1.199]
- 124133201: elongation of very long chain fatty acids protein 4-like [K10249; EC 2.3.1.199]
- 124133232: elongation of very long chain fatty acids protein 4-like [K10249; EC 2.3.1.199]
- 124142905: elongation of very long chain fatty acids protein 7-like [K10249; EC 2.3.1.199]
- 124142906: elongation of very long chain fatty acids protein 4-like isoform X1 [K10249; EC 2.3.1.199]
- 124114728: dystonin-like isoform X1 [K10382]
- 124110383: serine/threonine-protein phosphatase 2A regulatory subunit B'' subunit beta-like isoform X1 [K11583]
- 124134875: serine/threonine-protein phosphatase 2A regulatory subunit B'' subunit gamma-like [K11583]
- 124134886: serine/threonine-protein phosphatase 2A 56 kDa regulatory subunit epsilon isoform-like [K11584]
- 124143984: serine/threonine-protein phosphatase 2A 56 kDa regulatory subunit gamma isoform-like isoform X1 [K11584]
- 124140869: (Lyso)-N-acylphosphatidylethanolamine lipase-like isoform X1 [K13699; EC 2.3.1.51]
- 124134195: non-lysosomal glucosylceramidase-like [K17108; EC 3.2.1.45]
- 124110794: ultra-long-chain fatty acid omega-hydroxylase-like [K17731; EC 1.14.14.177]
- 124149581: kazrin [K28344]
